UDP-N-acetyl-alpha-D-glucosamine biosynthesis in Diacronema lutheri

Class: Nucleotide-sugar biosynthesis. Proteins placed by automatic annotation (unreviewed entries).

Sub-pathway: N-acetyl-alpha-D-glucosamine 1-phosphate from alpha-D-glucosamine 6-phosphate (route I)
Step 1 of 2: glucosamine-phosphate N-acetyltransferase (EC 2.3.1.4). Genes: KFE25_008757 (A0A8J5XJG6)
  D-glucosamine 6-phosphate + acetyl-CoA = N-acetyl-D-glucosamine 6-phosphate + CoA + H(+) [RHEA:10292]
